Pathway: Calcium signaling pathway - Ictalurus punctatus (channel catfish)
KEGG pathway ipu04020
Organism: Ictalurus punctatus (channel catfish) (Eukaryotes > Animals > Fishes > Siluriformes)
Derived from the reference map by orthology, which does not show that the pathway is active here.
Class: Environmental Information Processing > Signal transduction

## Interactions and regulation (reference wiring, genes placed by orthology)
Key: -> activation, -| inhibition, => induced expression, =| repressed expression, --- binding, -+- dissociation, ..> indirect effect, -/- lost interaction, ... state change.
slc8a1a group (slc8a1a, slc8a2a, slc8a3, slc8a4b, slc8a1b, slc8a2b, slc8a4a) is linked to Sodium cation and Calcium cation (relation type not given)
Calcium cation is linked to plcd1a group (plcd1a, plcd4a, plcd3a, plcd4b, plcd3b, plcd1b) and mcu (relation type not given)
plcd1a group is linked to itpr1b group (itpr1b, itpr1a, itpr2, itpr3) via D-myo-Inositol 1,4,5-trisphosphate
plcd1a group is linked to prkcab group (prkcab, prkcaa, prkcba, prkcbb, prkcg) via Diacylglycerol
itpr1b group is linked to Calcium cation (relation type not given)
prkcab group is linked to Calcium cation (relation type not given)
chrm1b group (chrm1b, chrm1a, chrm3a, chrm3b, chrm5b, chrm5a, adrb1, adrb2b, adrb3a, drd1a, drd1b, hrh2a, hrh2b, htr4, htr5ab, htr5aa, htr6, htr7c, htr7a, adora2ab, adora2b, drd5a, 108260501 [HTR4], si:dkey-247m21.3, 108273630 [HTR7], 108269598 [DRD5]) -> gnas group (gnas, gnal, gnal2, 108265241 [GNAS])
gnas group -> adcy1a group (adcy1a, adcy1b, adcy2a, adcy2b, adcy3a, adcy7, adcy8, adcy9a, 108275460 [ADCY3], 108260803 [ADCY4], si:dkey-206f10.1)
adcy1a group is linked to prkacaa group (prkacaa, prkacab, prkacbb, prkacba) via 3',5'-Cyclic AMP
prkacaa group -| pln1/128633540 [PLN] (phosphorylation)
pln1/128633540 [PLN] -| atp2a1 group (atp2a1, atp2a3, atp2a2a, atp2a1l, atp2a2b, si:dkey-28b4.8)
atp2a1 group is linked to Calcium cation (relation type not given)
atp2b4 group (atp2b4, atp2b2, atp2b3a, atp2b3b, atp2b1a, 108268426 [ATP2B]) is linked to Calcium cation (relation type not given)
stim1a group (stim1a, stim1b, stim2a, stim2b) -> orai1a/orai1b/orai2
orai1a/orai1b/orai2 is linked to Calcium cation (relation type not given)
108277656 [SLN] -| atp2a1 group
The complex of vdac2/108273854 [VDAC2]/zgc:56235 + ppifa/ppifb + slc25a5 group (slc25a5, slc25a4, slc25a6, si:dkey-251i10.1, 108273102 [SLC25A4S]) is linked to Calcium cation (relation type not given)
tnnc1 group (tnnc1, tnnc1a, tnnc1b, tnnc2.2, 108275548 [TNNC2]) is linked to Calcium cation (relation type not given)
cacna1c group (cacna1c, cacna1db, cacna1da, cacna1fb, cacna1fa, cacna1sa, cacna1sb) is linked to Calcium cation (relation type not given)
cacna1c group -> ryr1a group (ryr1a, ryr2b, ryr2a, ryr3, 108264731 [RYR1], 108270491 [RYR3])
ryr1a group is linked to Calcium cation (relation type not given)
cacna1ab group (cacna1ab, cacna1aa, cacna1ba, cacna1bb, cacna1ea, cacna1eb, 108265205 [CACNA1E]) is linked to Calcium cation (relation type not given)
cacna1g group (cacna1g, cacna1ha, 108272343 [CACNA1I], 108276491 [CACNA1I]) is linked to Calcium cation (relation type not given)
chrna8 group (chrna8, chrna7a, chrna11, grin1b, grin1a, grin2ab, grin2aa, grin2bb, grin2cb, grin2ca, grin2da, grin2db, grin3a, grin3ba, grin3bb, p2rx1, p2rx2, p2rx3b, p2rx3a, p2rx4a, p2rx5, p2rx8, 108274439 [CHRNA7], 108272399 [GRIN2B]) is linked to Calcium cation (relation type not given)
hrc --- trdn
hrc --- atp2a1 group
phkg2 group (phkg2, phkg1a, phkb, phka2, phka1a, 108261814 [PHKA_B]) --- calm2b group (calm2b, calml6, calml4a, calm1b, calm2a, calm1a, calm3a, calm3b)
calm2b group -> mylk5 group (mylk5, mylk4b, mylk3, mylka, mylk4a, mylkb, mylk2, 108264077 [MYLK]); pde1a group (pde1a, pde1ca, pde1cb, 108254789 [PDE1]); adcy1b group (adcy1a, adcy1b, adcy3a, adcy8, 108275460 [ADCY3], si:dkey-206f10.1)
calm2b group is linked to Calcium cation (relation type not given)
calm2b group --- nos1/nos2b/108277518 [NOS2]
ppp3cca group (ppp3cca, ppp3cb, ppp3ccb, ppp3ca, ppp3r1b, ppp3r1a, 108267763 [PPP3C]) --- calm2b group
ppp3cca group -> nfatc2a group (nfatc2a, nfatc3a, nfatc3b, nfatc4, 108271764 [NFATC2]); tfeb (dephosphorylation)
camk1b group (camk1b, camk1a, camk1db, camk1gb, camk1da, camk2b1, camk2d2, camk2g2, camk2d1, camk2g1, camk2b2, camk2a, camk4, si:ch73-60h1.1) --- calm2b group
egf group (egf, tgfa, pdgfbb, pdgfba, pdgfc, pdgfd, fgf1a, fgf1b, fgf2, fgf5, fgf10b, fgf8b, fgf20a, fgf8a, fgf7, fgf17, fgf9, fgf24, fgf20b, fgf16, fgf3, fgf4, fgf22, fgf18a, fgf18b, fgf10a, fgf6b, fgf19, fgf6a, fgf23, vegfab, vegfaa, vegfd, vegfc, ngfb, ngfa, hgfb, mst1, gdnfa, 108259440 [PDGFA], 108279200 [VEGFA]) -> egfra group (egfra, erbb2, erbb3a, erbb3b, pdgfra, pdgfrb, fgfr2, fgfr3, fgfr4, flt1, kdrl, flt4, kdr, ntrk1, ntrk2b, ntrk2a, ntrk3a, ntrk3b, met, mst1rb, mst1ra, ret, 108258402 [ERBB4], 108258873 [ERBB4], 108266386 [ERBB4], 108265400 [FGFR1], 108276549 [FGFR2])
egfra group -> plcg1/plcg2
plcg1/plcg2 is linked to itpr1b group via D-myo-Inositol 1,4,5-trisphosphate
plcg1/plcg2 is linked to prkcab group via Diacylglycerol
f2r group (f2r, chrm1b, chrm1a, chrm2b, chrm2a, chrm3a, chrm3b, adra1aa, adra1ab, adra1bb, adra1ba, adra1d, hrh1, htr2cl1, htr2b, htr2ab, agtr1b, grpr, cckbra, cckbrb, cckar, cxcr4b, cxcr4a, ednraa, ednrab, ednrba, ntsr1, tacr1a, tacr2, tacr3a, tacr3l, avpr1aa, avpr1ab, oxtra, oxtrb, lhcgr, ptger1c, ptger1b, ptger3, ptgfr, tbxa2r, ptafr, trhrb, trhra, trhr2, ltb4r2a, ltb4r2b, cysltr1, cysltr3, cysltr2b, cysltr2a, grm1b, grm1a, grm5a, grm5b, si:dkey-63b1.1, 108269657 [BDKRB2], 108269666 [BDKRB2], 108278586 [HTR2], 108268917 [EDNRB], 108260572 [NTSR1], 108275826 [TACR3], 100305044 [LHCGR], 108266045 [TRHR], 108280252 [CYSLTR1]) -> gna11b group (gna11b, gna14a, 108260018 [GNAQ], 108260019 [GNAQ], 108271202 [GNA11], 108271243 [GNA15])
gna11b group -> plcb1l group (plcb1l, plcb3, plcb2, plcb4a, 108258041 [PLCB], 108270307 [PLCB])
plcb1l group is linked to itpr1b group via D-myo-Inositol 1,4,5-trisphosphate
plcb1l group is linked to prkcab group via Diacylglycerol
108275153 [IGH] -> plcg1/plcg2
plce1 is linked to itpr1b group via D-myo-Inositol 1,4,5-trisphosphate
plce1 is linked to prkcab group via Diacylglycerol
plce1 is linked to 3',5'-Cyclic AMP (relation type not given)
casq1b/casq2/108258342 [CASQ2] --- the complex of trdn + unm_hu7910 + ryr1a group
ptk2bb/ptk2ba is linked to Calcium cation (relation type not given)
108256685 [CD38]/108259605 [CD38] is linked to ryr1a group via Cyclic ADP-ribose
108256685 [CD38]/108259605 [CD38] is linked to ATP and NADH (relation type not given)
108256685 [CD38]/108259605 [CD38] is linked to tpcn1/tpcn2 via Nicotinic acid adenine dinucleotide phosphate
tpcn1/tpcn2 is linked to Calcium cation (relation type not given)
sphk2/108272828 [SPHK]/108273191 [SPHK] is linked to Sphingosine 1-phosphate (relation type not given)
1-Phosphatidyl-1D-myo-inositol 3,5-bisphosphate is linked to tpcn1/tpcn2 and mcoln1a group (mcoln1a, mcoln1b, mcoln2, mcoln3a, mcoln3b) (relation type not given)
mcoln1a group is linked to Calcium cation (relation type not given)
itpkb group (itpkb, itpkcb, itpka, itpkca) is linked to Calcium cation (relation type not given)

## Genes
unm_hu7910 (108267575): aspartyl/asparaginyl beta-hydroxylase isoform X9 [K00476; EC 1.14.11.16]
phkg2 (108273676): phosphorylase b kinase gamma catalytic chain, liver/testis isoform [K00871; EC 2.7.11.19]
phkg1a (108280550): phosphorylase kinase, gamma 1a (muscle) isoform X1 [K00871; EC 2.7.11.19]
mylk5 (108256285): myosin light chain kinase, smooth muscle [K00907; EC 2.7.11.18]
mylk4b (108257896): myosin light chain kinase family member 4 isoform X1 [K00907; EC 2.7.11.18]
mylk3 (108259589): myosin light chain kinase 3 isoform X1 [K00907; EC 2.7.11.18]
108264077: myosin light chain kinase, smooth muscle [K00907; EC 2.7.11.18]
mylka (108266375): myosin light chain kinase, smooth muscle isoform X1 [K00907; EC 2.7.11.18]
mylk4a (108268043): myosin light chain kinase 2, skeletal/cardiac muscle isoform X1 [K00907; EC 2.7.11.18]
mylkb (108273224): myosin light chain kinase, smooth muscle [K00907; EC 2.7.11.18]
mylk2 (108276275): myosin light chain kinase 2, skeletal/cardiac muscle [K00907; EC 2.7.11.18]
itpkb (108258212): inositol-trisphosphate 3-kinase B [K00911; EC 2.7.1.127]
itpkcb (108264332): inositol-trisphosphate 3-kinase Cb [K00911; EC 2.7.1.127]
itpka (108270074): inositol-trisphosphate 3-kinase A isoform X1 [K00911; EC 2.7.1.127]
itpkca (108279338): inositol-trisphosphate 3-kinase C [K00911; EC 2.7.1.127]
plcg1 (108275796): 1-phosphatidylinositol 4,5-bisphosphate phosphodiesterase gamma-1 isoform X1 [K01116; EC 3.1.4.11]
108256685: ADP-ribosyl cyclase/cyclic ADP-ribose hydrolase 1 isoform X1 [K01242; EC 3.2.2.6, 2.4.99.20]
108259605: ADP-ribosyl cyclase/cyclic ADP-ribose hydrolase 1 isoform X1 [K01242; EC 3.2.2.6, 2.4.99.20]
calm2b (100305090): calmodulin 2b, (phosphorylase kinase, delta) [K02183]
calml6 (100528746): calmodulin-like protein 6 [K02183]
calml4a (100528973): calmodulin-like protein 4a [K02183]
calm1b (108258233): calmodulin-1b [K02183]
calm2a (108263280): calmodulin 2a (phosphorylase kinase, delta) [K02183]
calm1a (108270185): calmodulin-1a [K02183]
calm3a (108277932): calmodulin 3a (phosphorylase kinase, delta) [K02183]
calm3b (108279128): calmodulin 3b (phosphorylase kinase, delta) [K02183]
ngfb (108271566): nerve growth factor [K02582]
ngfa (108276493): neurotrophin-7 [K02582]
prkcab (108259727): protein kinase C alpha type isoform X1 [K02677; EC 2.7.11.13]
prkcaa (108273127): protein kinase C, alpha, a isoform X2 [K02677; EC 2.7.11.13]
ntrk1 (108256584): high affinity nerve growth factor receptor isoform X1 [K03176; EC 2.7.10.1]
f2r (108255687): coagulation factor II (thrombin) receptor [K03914]
si:dkey-63b1.1 (108257663): B2 bradykinin receptor [K03916]
108269657: bradykinin receptor B2 [K03916]
108269666: bradykinin receptor B2 [K03916]
chrm1b (108259847): muscarinic acetylcholine receptor M1 [K04129]
chrm1a (108269030): muscarinic acetylcholine receptor M1 [K04129]
chrm2b (108268785): muscarinic acetylcholine receptor M2 [K04130]
chrm2a (108274455): muscarinic acetylcholine receptor M2a [K04130]
chrm3a (108270417): muscarinic acetylcholine receptor M1 [K04131]
chrm3b (108274268): muscarinic acetylcholine receptor M3 [K04131]
chrm5b (108257652): muscarinic acetylcholine receptor M5b [K04133]
chrm5a (108269673): muscarinic acetylcholine receptor M5a [K04133]
adra1aa (108264882): adrenoceptor alpha 1Aa [K04135]
adra1ab (108276624): alpha-1A adrenergic receptor [K04135]
adra1bb (108269087): adrenoceptor alpha 1Bb [K04136]
adra1ba (108278461): alpha-1A adrenergic receptor [K04136]
adra1d (108260502): adrenergic receptor alpha-1D [K04137]
adrb1 (108273437): adrenergic receptor beta-1 [K04141]
adrb2b (108278942): adrenergic receptor beta-2 [K04142]
adrb3a (108265708): adrenoceptor beta 3a isoform X1 [K04143]
drd1a (108274482): D(1) dopamine receptor [K04144]
drd1b (108278548): dopamine receptor D1b [K04144]
hrh1 (108281020): histamine receptor H1 [K04149]
hrh2a (108274475): histamine receptor H2a [K04150]
hrh2b (108276662): histamine receptor H2b [K04150]
htr2cl1 (108267122): 5-hydroxytryptamine (serotonin) receptor 2C, G protein-coupled-like 1 [K04157]
htr2b (108271065): 5-hydroxytryptamine receptor 2 [K04157]
htr2ab (108272355): 5-hydroxytryptamine receptor 2A [K04157]
108278586: 5-hydroxytryptamine receptor 2 [K04157]
108260501: 5-hydroxytryptamine receptor 4 [K04160]
htr4 (108269380): 5-hydroxytryptamine receptor 4 isoform X1 [K04160]
si:dkey-247m21.3 (108278505): 5-hydroxytryptamine receptor 4 isoform X1 [K04160]
htr5ab (108268103): 5-hydroxytryptamine (serotonin) receptor 5A, genome duplicate b [K04161]
htr5aa (108280518): 5-hydroxytryptamine (serotonin) receptor 5A, genome duplicate a [K04161]
htr6 (108276304): 5-hydroxytryptamine receptor 6 [K04162]
htr7c (108255340): 5-hydroxytryptamine receptor 7 [K04163]
htr7a (108269685): 5-hydroxytryptamine receptor 7 [K04163]
108273630: 5-hydroxytryptamine receptor 7 [K04163]
agtr1b (108273841): type-1 angiotensin II receptor A [K04166]
grpr (108259181): gastrin-releasing peptide receptor [K04169]
cxcr4b (100335031): C-X-C chemokine receptor type 4b [K04189]
cxcr4a (108272900): C-X-C chemokine receptor type 4a [K04189]
cckbra (108258345): cholecystokinin receptor-like [K04194]
cckbrb (108266130): cholecystokinin A receptor [K04194]
cckar (108267885): cholecystokinin A receptor [K04194]
ednraa (108263144): endothelin receptor type Aa [K04197]
ednrab (108276021): endothelin receptor type Ab isoform X1 [K04197]
ednrba (108258323): endothelin receptor Ba isoform X1 [K04198]
108268917: endothelin receptor type B [K04198]
108260572: neurotensin receptor 1 [K04211]
ntsr1 (108275648): neurotensin receptor 1 [K04211]
tacr1a (108255984): tachykinin receptor 1a [K04222]
tacr2 (108263369): tachykinin receptor 2 [K04223]
tacr3a (108260513): tachykinin receptor 3a [K04224]
tacr3l (108260609): tachykinin receptor 3-like [K04224]
108275826: tachykinin receptor 3 [K04224]
avpr1aa (108274444): arginine vasopressin receptor 1Aa [K04226]
avpr1ab (108279517): arginine vasopressin receptor 1Ab [K04226]
oxtra (108271520): oxytocin receptor [K04229]
oxtrb (108271551): oxytocin receptor b [K04229]
100305044: lutropin-choriogonadotropic hormone receptor [K04248]
lhcgr (108262811): lutropin-choriogonadotropic hormone receptor [K04248]
ptger1c (108256829): prostaglandin E receptor 1c (subtype EP1) [K04258]
ptger1b (108257984): prostaglandin E receptor 1b (subtype EP1) [K04258]
ptger3 (108272172): prostaglandin E receptor 3 [K04260]
ptgfr (108270808): prostaglandin F receptor [K04262]
tbxa2r (108271239): thromboxane A2 receptor isoform X1 [K04264]
adora2ab (108278457): adenosine A2a receptor b [K04266]
adora2b (108259885): adenosine receptor A2b [K04267]
ptafr (108269456): platelet-activating factor receptor [K04279]
trhrb (108256856): thyrotropin-releasing hormone receptor b [K04282]
trhra (108259417): thyrotropin-releasing hormone receptor [K04282]
trhr2 (108264042): thyrotropin releasing hormone receptor 2 [K04282]
108266045: thyrotropin-releasing hormone receptor [K04282]
ltb4r2a (108260834): leukotriene B4 receptor 2a [K04297]
ltb4r2b (108267150): leukotriene B4 receptor 2b [K04297]
cysltr1 (100528780): cysteinyl leukotriene receptor 1 [K04322]
cysltr3 (108271499): cysteinyl leukotriene receptor 2 [K04322]
108280252: cysteinyl leukotriene receptor 1 [K04322]
cysltr2b (108277420): cysteinyl leukotriene receptor 2 [K04323]
cysltr2a (108278735): cysteinyl leukotriene receptor 2 [K04323]
cacna1ab (108259478): calcium channel, voltage-dependent, P/Q type, alpha 1A subunit, b isoform X4 [K04344]
cacna1aa (108273835): voltage-dependent P/Q-type calcium channel subunit alpha-1A [K04344]
prkacaa (100528913): protein kinase, cAMP-dependent, catalytic, alpha, genome duplicate a [K04345; EC 2.7.11.11]
prkacab (108258341): cAMP-dependent protein kinase catalytic subunit alpha [K04345; EC 2.7.11.11]
prkacbb (108267323): protein kinase, cAMP-dependent, catalytic, beta b isoform X1 [K04345; EC 2.7.11.11]
prkacba (108270713): protein kinase, cAMP-dependent, catalytic, beta a [K04345; EC 2.7.11.11]
ppp3cca (108255714): protein phosphatase 3, catalytic subunit, gamma isozyme, a isoform X1 [K04348; EC 3.1.3.16]
108267763: protein phosphatase 3 catalytic subunit alpha isoform X2 [K04348; EC 3.1.3.16]
ppp3cb (108274683): serine/threonine-protein phosphatase 2B catalytic subunit beta isoform isoform X1 [K04348; EC 3.1.3.16]
ppp3ccb (108276890): protein phosphatase 3, catalytic subunit, gamma isozyme, b isoform X1 [K04348; EC 3.1.3.16]
ppp3ca (108278499): serine/threonine-protein phosphatase 2B catalytic subunit alpha isoform isoform X1 [K04348; EC 3.1.3.16]
egf (108268549): pro-epidermal growth factor isoform X1 [K04357]
fgf5 (108255401): fibroblast growth factor 5 [K04358]
fgf10b (108255649): fibroblast growth factor 10b [K04358]
fgf8b (108258517): fibroblast growth factor 8b [K04358]
fgf20a (108260667): fibroblast growth factor 20a [K04358]
fgf8a (108262899): fibroblast growth factor 8 [K04358]
fgf7 (108264500): fibroblast growth factor 7 [K04358]
fgf17 (108265214): fibroblast growth factor 17 isoform X1 [K04358]
fgf9 (108266192): fibroblast growth factor 4 [K04358]
fgf24 (108268415): fibroblast growth factor 24 [K04358]
fgf20b (108268489): fibroblast growth factor 20b [K04358]
fgf16 (108268793): fibroblast growth factor 16 [K04358]
fgf3 (108270540): fibroblast growth factor 3 [K04358]
fgf4 (108270541): fibroblast growth factor 4 isoform X1 [K04358]
fgf22 (108270578): fibroblast growth factor 22 [K04358]
fgf18a (108274431): fibroblast growth factor 18a isoform X1 [K04358]
fgf18b (108276546): fibroblast growth factor 18b isoform X1 [K04358]
fgf10a (108278508): fibroblast growth factor 10a [K04358]
fgf6b (108279521): fibroblast growth factor 6b [K04358]
108259440: platelet-derived growth factor subunit A isoform X1 [K04359]
pdgfbb (108260470): uncharacterized protein pdgfbb isoform X1 [K04359]
ntrk2b (108259739): neurotrophic tyrosine kinase, receptor, type 2b [K04360; EC 2.7.10.1]
ntrk2a (108265887): neurotrophic tyrosine kinase, receptor, type 2a isoform X1 [K04360; EC 2.7.10.1]
egfra (108280575): epidermal growth factor receptor [K04361; EC 2.7.10.1]
108265400: fibroblast growth factor receptor 1-A isoform X2 [K04362; EC 2.7.10.1]
pdgfra (108258040): platelet-derived growth factor receptor alpha [K04363; EC 2.7.10.1]
camk2b1 (108255499): calcium/calmodulin-dependent protein kinase (CaM kinase) II beta 1 isoform X2 [K04515; EC 2.7.11.17]
camk2d2 (108260541): calcium/calmodulin-dependent protein kinase type II delta 2 chain isoform X1 [K04515; EC 2.7.11.17]
camk2g2 (108263497): calcium/calmodulin-dependent protein kinase type II subunit gamma isoform X1 [K04515; EC 2.7.11.17]
camk2d1 (108267517): calcium/calmodulin-dependent protein kinase type II delta 1 chain isoform X4 [K04515; EC 2.7.11.17]
camk2g1 (108273829): calcium/calmodulin-dependent protein kinase (CaM kinase) II gamma 1 isoform X1 [K04515; EC 2.7.11.17]
camk2b2 (108277079): calcium/calmodulin-dependent protein kinase type II subunit beta isoform X13 [K04515; EC 2.7.11.17]
camk2a (108278566): calcium/calmodulin-dependent protein kinase type II subunit alpha [K04515; EC 2.7.11.17]
grm1b (108270069): metabotropic glutamate receptor 1b [K04603]
grm1a (108279026): metabotropic glutamate receptor 1 [K04603]
grm5a (108277301): glutamate receptor, metabotropic 5a [K04604]
grm5b (108277953): metabotropic glutamate receptor 5b [K04604]
108265241: guanine nucleotide-binding protein G(s) subunit alpha isoform X3 [K04632]
gnas (108272652): guanine nucleotide-binding protein G(s) subunit alpha isoform X3 [K04632]
gnal (108256214): guanine nucleotide-binding protein G(olf) subunit alpha [K04633]
gnal2 (108262790): guanine nucleotide-binding protein G(olf) subunit alpha [K04633]
108260018: guanine nucleotide-binding protein G(q) subunit alpha [K04634]
108260019: guanine nucleotide-binding protein subunit alpha-11 [K04634]
108271202: guanine nucleotide-binding protein subunit alpha-11 [K04635]
gna11b (108280682): guanine nucleotide-binding protein subunit alpha-11b [K04635]
gna14a (108265545): guanine nucleotide-binding protein subunit alpha-14 [K04636]
108271243: guanine nucleotide-binding protein subunit alpha-15 [K04637]
sphk2 (108264213): sphingosine kinase 2 [K04718; EC 2.7.1.91]
108272828: sphingosine kinase 1 [K04718; EC 2.7.1.91]
108273191: sphingosine kinase 1 isoform X1 [K04718; EC 2.7.1.91]
chrna8 (108260988): neuronal acetylcholine receptor subunit alpha-7 [K04809]
chrna7a (108270560): neuronal acetylcholine receptor subunit alpha-7a [K04809]
chrna11 (108273254): cholinergic receptor, nicotinic, alpha 11 isoform X1 [K04809]
108274439: neuronal acetylcholine receptor subunit alpha-7 isoform X1 [K04809]
cacna1ba (108255844): calcium channel, voltage-dependent, N type, alpha 1B subunit, a isoform X1 [K04849]
cacna1bb (108278949): voltage-dependent N-type calcium channel subunit alpha-1B isoform X1 [K04849]
cacna1c (108279829): voltage-dependent L-type calcium channel subunit alpha-1C isoform X1 [K04850]
cacna1db (108265454): voltage-dependent L-type calcium channel subunit alpha-1D isoform X1 [K04851]
cacna1da (108281043): calcium channel, voltage-dependent, L type, alpha 1D subunit, a isoform X1 [K04851]
108265205: voltage-dependent R-type calcium channel subunit alpha-1E [K04852]
cacna1ea (108265206): voltage-dependent R-type calcium channel subunit alpha-1E [K04852]
cacna1eb (108267309): voltage-dependent R-type calcium channel subunit alpha-1E [K04852]
cacna1fb (108265065): calcium channel, voltage-dependent, L type, alpha 1F subunit [K04853]
cacna1fa (108265094): voltage-dependent L-type calcium channel subunit alpha-1D [K04853]
cacna1g (108274069): voltage-dependent T-type calcium channel subunit alpha-1G isoform X1 [K04854]
cacna1ha (108257368): voltage-dependent T-type calcium channel subunit alpha-1H [K04855]
108272343: voltage-dependent T-type calcium channel subunit alpha-1I [K04856]
108276491: voltage-dependent T-type calcium channel subunit alpha-1I isoform X2 [K04856]
cacna1sa (108254927): calcium channel, voltage-dependent, L type, alpha 1S subunit, a [K04857]
cacna1sb (108266034): calcium channel, voltage-dependent, L type, alpha 1S subunit, b isoform X2 [K04857]
itpr1b (108254919): inositol 1,4,5-trisphosphate receptor type 1 isoform X1 [K04958]
itpr1a (108271603): inositol 1,4,5-trisphosphate receptor type 1 isoform X1 [K04958]
itpr2 (108264307): inositol 1,4,5-trisphosphate receptor type 2 isoform X1 [K04959]
itpr3 (108265736): inositol 1,4,5-trisphosphate receptor type 3 [K04960]
108264731: ryanodine receptor 1 isoform X6 [K04961]
ryr1a (108276801): ryanodine receptor 1 isoform X1 [K04961]
ryr2b (108269589): ryanodine receptor 2 isoform X1 [K04962]
ryr2a (108274087): ryanodine receptor 2 isoform X1 [K04962]
ryr3 (108257968): ryanodine receptor 3 isoform X1 [K04963]
108270491: ryanodine receptor 3 [K04963]
mcoln1a (108258996): mucolipin-1a [K04992]
mcoln1b (108272827): mucolipin-1b [K04992]
mcoln2 (108271039): mucolipin-2 isoform X1 [K04993]
mcoln3a (108268238): mucolipin-3 isoform X1 [K04994]
mcoln3b (108276449): mucolipin-3 isoform X3 [K04994]
erbb2 (108273851): receptor tyrosine-protein kinase erbB-2 [K05083; EC 2.7.10.1]
erbb3a (108271615): receptor tyrosine-protein kinase erbB-3a isoform X1 [K05084; EC 2.7.10.1]
erbb3b (108276025): receptor tyrosine-protein kinase erbB-3b [K05084; EC 2.7.10.1]
108258402: receptor tyrosine-protein kinase erbB-4 [K05085; EC 2.7.10.1]
108258873: receptor tyrosine-protein kinase erbB-4 isoform X1 [K05085; EC 2.7.10.1]
108266386: receptor tyrosine-protein kinase erbB-4 isoform X1 [K05085; EC 2.7.10.1]
pdgfrb (108274697): platelet-derived growth factor receptor beta isoform X1 [K05089; EC 2.7.10.1]
fgfr2 (108263349): fibroblast growth factor receptor 2 isoform X2 [K05093; EC 2.7.10.1]
108276549: fibroblast growth factor receptor homolog 1 [K05093; EC 2.7.10.1]
fgfr3 (108263592): fibroblast growth factor receptor 3 isoform X1 [K05094; EC 2.7.10.1]
fgfr4 (108279190): fibroblast growth factor receptor 4 isoform X1 [K05095; EC 2.7.10.1]
flt1 (108256487): vascular endothelial growth factor receptor 1 isoform X1 [K05096; EC 2.7.10.1]
kdrl (108269076): vascular endothelial growth factor receptor kdr-like [K05096; EC 2.7.10.1]
flt4 (108268674): vascular endothelial growth factor receptor 3 isoform X1 [K05097; EC 2.7.10.1]
kdr (108258084): vascular endothelial growth factor receptor 2 isoform X1 [K05098; EC 2.7.10.1]
met (108268944): hepatocyte growth factor receptor isoform X1 [K05099; EC 2.7.10.1]
mst1rb (108255094): macrophage-stimulating protein receptor [K05100; EC 2.7.10.1]
mst1ra (108272036): macrophage-stimulating protein receptor isoform X1 [K05100; EC 2.7.10.1]
ntrk3a (108269325): NT-3 growth factor receptor [K05101; EC 2.7.10.1]
ntrk3b (108270548): NT-3 growth factor receptor isoform X2 [K05101; EC 2.7.10.1]
ret (108262651): proto-oncogene tyrosine-protein kinase receptor Ret [K05126; EC 2.7.10.1]
grin1b (108255876): glutamate receptor ionotropic, NMDA 1b isoform X1 [K05208]
grin1a (108278500): glutamate receptor ionotropic, NMDA 1a isoform X4 [K05208]
grin2ab (108258284): glutamate receptor ionotropic, NMDA 2A [K05209]
grin2aa (108274125): glutamate receptor ionotropic, NMDA 2A [K05209]
grin2bb (108258482): glutamate receptor, ionotropic, N-methyl D-aspartate 2B, genome duplicate b [K05210]
108272399: glutamate receptor ionotropic, NMDA 2B [K05210]
grin2cb (108273492): glutamate receptor ionotropic, NMDA 2C [K05211]
grin2ca (108274822): glutamate receptor, ionotropic, N-methyl D-aspartate 2Ca [K05211]
grin2da (108272392): glutamate receptor ionotropic, NMDA 2D [K05212]
grin2db (108276343): glutamate receptor ionotropic, NMDA 2D [K05212]
grin3a (108276640): glutamate receptor ionotropic, NMDA 3A [K05213]
grin3ba (108261658): glutamate receptor ionotropic, NMDA 3B [K05214]
grin3bb (108270743): glutamate receptor ionotropic, NMDA 3B [K05214]
p2rx1 (108260336): P2X purinoceptor 1 isoform X1 [K05215]
p2rx2 (108255423): P2X purinoceptor 2 [K05216]
p2rx3b (108262787): P2X purinoceptor 3b [K05217]
p2rx3a (108268552): P2X purinoceptor 3a [K05217]
p2rx4a (108279151): P2X purinoceptor 4a isoform X1 [K05218]
p2rx5 (108260045): P2X purinoceptor 5 isoform X1 [K05219]
p2rx8 (108277977): purinergic receptor P2X, ligand-gated ion channel, 8 isoform X1 [K05219]
108279200: vascular endothelial growth factor A [K05448]
vegfab (108280002): vascular endothelial growth factor Ab isoform X1 [K05448]
vegfaa (108280865): vascular endothelial growth factor A-A isoform X1 [K05448]
vegfd (108259562): vascular endothelial growth factor D isoform X1 [K05449]
vegfc (108263825): vascular endothelial growth factor C [K05449]
pdgfc (108269254): platelet-derived growth factor C isoform X1 [K05450]
pdgfd (108277755): platelet-derived growth factor D [K05450]
gdnfa (108276573): glial cell derived neurotrophic factor [K05452]
hgfb (108264660): hepatocyte growth factor [K05460]
108269598: dopamine receptor D5 [K05840]
drd5a (108275761): D(1) dopamine receptor [K05840]
slc8a1a (108259486): sodium/calcium exchanger 1a isoform X1 [K05849]
slc8a2a (108259711): sodium/calcium exchanger 2a isoform X1 [K05849]
slc8a3 (108261542): sodium/calcium exchanger 3 isoform X1 [K05849]
slc8a4b (108267603): solute carrier family 8 member 4b [K05849]
slc8a1b (108270202): sodium/calcium exchanger 1b isoform X1 [K05849]
slc8a2b (108277508): sodium/calcium exchanger 2b isoform X1 [K05849]
slc8a4a (108278532): solute carrier family 8 member 4a [K05849]
atp2b4 (108254915): plasma membrane calcium-transporting ATPase 4 isoform X1 [K05850; EC 7.2.2.10]
atp2b2 (108255227): plasma membrane calcium-transporting ATPase 2 isoform X1 [K05850; EC 7.2.2.10]
atp2b3a (108265719): plasma membrane calcium-transporting ATPase 3a isoform X1 [K05850; EC 7.2.2.10]
108268426: plasma membrane calcium-transporting ATPase 1 isoform X1 [K05850; EC 7.2.2.10]
atp2b3b (108275496): plasma membrane calcium-transporting ATPase 3b isoform X1 [K05850; EC 7.2.2.10]
atp2b1a (108279880): plasma membrane calcium-transporting ATPase 1a isoform X1 [K05850; EC 7.2.2.10]
pln1 (108257882): cardiac phospholamban [K05852]
128633540: cardiac phospholamban-like [K05852]
atp2a1 (108256170): sarcoplasmic/endoplasmic reticulum calcium ATPase 1 [K05853; EC 7.2.2.10]
atp2a3 (108260079): sarcoplasmic/endoplasmic reticulum calcium ATPase 1 [K05853; EC 7.2.2.10]
si:dkey-28b4.8 (108262771): sarcoplasmic/endoplasmic reticulum calcium ATPase 2 isoform X1 [K05853; EC 7.2.2.10]
atp2a2a (108265716): sarcoplasmic/endoplasmic reticulum calcium ATPase 2 [K05853; EC 7.2.2.10]
atp2a1l (108274121): ATPase sarcoplasmic/endoplasmic reticulum Ca2+ transporting 1, like isoform X1 [K05853; EC 7.2.2.10]
atp2a2b (108278817): sarcoplasmic/endoplasmic reticulum calcium ATPase 2b isoform X1 [K05853; EC 7.2.2.10]
plcd1a (108256573): 1-phosphatidylinositol 4,5-bisphosphate phosphodiesterase delta-1a isoform X1 [K05857; EC 3.1.4.11]
plcd4a (108259491): 1-phosphatidylinositol 4,5-bisphosphate phosphodiesterase delta-4 isoform X1 [K05857; EC 3.1.4.11]
plcd3a (108259894): 1-phosphatidylinositol 4,5-bisphosphate phosphodiesterase delta-3-A [K05857; EC 3.1.4.11]
plcd4b (108266487): 1-phosphatidylinositol 4,5-bisphosphate phosphodiesterase delta-4 [K05857; EC 3.1.4.11]
plcd3b (108273813): 1-phosphatidylinositol 4,5-bisphosphate phosphodiesterase delta-3-A isoform X1 [K05857; EC 3.1.4.11]
plcd1b (108280636): 1-phosphatidylinositol 4,5-bisphosphate phosphodiesterase delta-1b isoform X1 [K05857; EC 3.1.4.11]
108258041: 1-phosphatidylinositol 4,5-bisphosphate phosphodiesterase beta-4 isoform X1 [K05858; EC 3.1.4.11]
plcb1l (108258091): 1-phosphatidylinositol 4,5-bisphosphate phosphodiesterase beta-1 isoform X1 [K05858; EC 3.1.4.11]
plcb3 (108267602): 1-phosphatidylinositol 4,5-bisphosphate phosphodiesterase beta-3 isoform X1 [K05858; EC 3.1.4.11]
plcb2 (108269611): 1-phosphatidylinositol 4,5-bisphosphate phosphodiesterase beta-2 [K05858; EC 3.1.4.11]
108270307: 1-phosphatidylinositol 4,5-bisphosphate phosphodiesterase beta-1 [K05858; EC 3.1.4.11]
plcb4a (108270308): 1-phosphatidylinositol 4,5-bisphosphate phosphodiesterase beta-4 isoform X1 [K05858; EC 3.1.4.11]
plcg2 (108264222): 1-phosphatidylinositol 4,5-bisphosphate phosphodiesterase gamma-2 [K05859; EC 3.1.4.11]
plce1 (108273837): 1-phosphatidylinositol 4,5-bisphosphate phosphodiesterase epsilon-1 isoform X1 [K05860; EC 3.1.4.11]
slc25a5 (100528860): ADP/ATP translocase 2 [K05863]
si:dkey-251i10.1 (108260169): ADP/ATP translocase 2 [K05863]
slc25a4 (108260845): ADP/ATP translocase 1 [K05863]
slc25a6 (108266970): ADP/ATP translocase 3 [K05863]
108273102: ADP/ATP translocase 1 [K05863]
tnnc1 (100528779): troponin C slow skeletal and cardiac muscles [K05865]
tnnc1a (108275633): troponin C type 1a (slow) [K05865]
tnnc1b (108276054): troponin C type 1b (slow) [K05865]
camk4 (108260461): calcium/calmodulin-dependent protein kinase type IV [K05869; EC 2.7.11.17]
si:ch73-60h1.1 (108270791): calcium/calmodulin-dependent protein kinase type IV [K05869; EC 2.7.11.17]
ptk2bb (108258133): protein tyrosine kinase 2 beta, b isoform X1 [K05871; EC 2.7.10.2]
ptk2ba (108270138): protein-tyrosine kinase 2-beta isoform X1 [K05871; EC 2.7.10.2]
ppp3r1b (108258530): serine/threonine-protein phosphatase 2B regulatory subunit [K06268]
ppp3r1a (108263224): serine/threonine-protein phosphatase 2B regulatory subunit [K06268]
108275153: Ig heavy chain Mem5-like [K06856]
phkb (108259255): phosphorylase b kinase regulatory subunit beta isoform X1 [K07190]
108261814: phosphorylase b kinase regulatory subunit alpha, liver isoform isoform X1 [K07190]
phka2 (108261822): phosphorylase b kinase regulatory subunit alpha, liver isoform isoform X1 [K07190]
phka1a (108267555): phosphorylase b kinase regulatory subunit alpha, skeletal muscle isoform isoform X1 [K07190]
adcy1a (108257925): adenylate cyclase type 1 [K08041; EC 4.6.1.1]
adcy1b (108267157): adenylate cyclase type 1b [K08041; EC 4.6.1.1]
adcy2a (108272199): adenylate cyclase type 2 [K08042; EC 4.6.1.1]
adcy2b (108272792): adenylate cyclase type 2b isoform X1 [K08042; EC 4.6.1.1]
adcy3a (108271861): adenylate cyclase type 3 isoform X1 [K08043; EC 4.6.1.1]
108275460: adenylate cyclase type 3-like [K08043; EC 4.6.1.1]
108260803: adenylate cyclase type 4 isoform X1 [K08044; EC 4.6.1.1]
adcy7 (108259218): adenylate cyclase type 7 isoform X1 [K08047; EC 4.6.1.1]
si:dkey-206f10.1 (108257757): adenylate cyclase type 8 [K08048; EC 4.6.1.1]
adcy8 (108280230): adenylate cyclase type 8 isoform X2 [K08048; EC 4.6.1.1]
adcy9a (108259388): adenylate cyclase type 9 [K08049; EC 4.6.1.1]
tgfa (108271731): transforming growth factor, alpha [K08774]
camk1b (108254900): calcium/calmodulin-dependent protein kinase type 1 [K08794; EC 2.7.11.17]
camk1a (108271991): calcium/calmodulin-dependent protein kinase type 1 [K08794; EC 2.7.11.17]
camk1db (108275359): calcium/calmodulin-dependent protein kinase 1Db [K08794; EC 2.7.11.17]
camk1gb (108276228): calcium/calmodulin-dependent protein kinase IGb [K08794; EC 2.7.11.17]
camk1da (108279878): calcium/calmodulin-dependent protein kinase type 1D [K08794; EC 2.7.11.17]
ppifa (108263515): peptidylprolyl isomerase Fa [K09565; EC 5.2.1.8]
ppifb (108273799): LOW QUALITY PROTEIN: peptidyl-prolyl cis-trans isomerase F, mitochondrial [K09565; EC 5.2.1.8]
108275548: troponin C, skeletal muscle [K12042]
tnnc2.2 (108276484): troponin C, skeletal muscle [K12042]
nos1 (108255344): nitric oxide synthase, brain [K13240; EC 1.14.13.39]
108277518: nitric oxide synthase, inducible [K13241; EC 1.14.13.39]
nos2b (108278375): nitric oxide synthase, inducible [K13241; EC 1.14.13.39]
108254789: dual specificity calcium/calmodulin-dependent 3',5'-cyclic nucleotide phosphodiesterase 1B isoform X1 [K13755; EC 3.1.4.17]
pde1a (108266927): dual specificity calcium/calmodulin-dependent 3',5'-cyclic nucleotide phosphodiesterase 1A isoform X1 [K13755; EC 3.1.4.17]
pde1ca (108271107): dual specificity calcium/calmodulin-dependent 3',5'-cyclic nucleotide phosphodiesterase 1A isoform X1 [K13755; EC 3.1.4.17]
pde1cb (108280739): dual specificity calcium/calmodulin-dependent 3',5'-cyclic nucleotide phosphodiesterase 1A isoform X1 [K13755; EC 3.1.4.17]
tpcn2 (108271175): two pore channel protein 2 [K14077]
vdac2 (108263545): voltage-dependent anion-selective channel protein 2 [K15040]
108273854: voltage-dependent anion-selective channel protein 2 [K15040]
zgc:56235 (100528960): voltage-dependent anion-selective channel protein 2-like [K15041]
tfeb (108255123): transcription factor EB [K15590]
orai1a (108264930): calcium release-activated calcium channel protein 1 [K16056]
orai1b (108276842): calcium release-activated calcium channel protein 1 [K16056]
orai2 (108259892): protein orai-2 [K16057]
stim1a (108277929): stromal interaction molecule 1a isoform X2 [K16059]
stim1b (108279055): stromal interaction molecule 1b isoform X1 [K16059]
tpcn1 (108262656): two pore channel protein 1 isoform X1 [K16896]
108271764: nuclear factor of activated T-cells, cytoplasmic 2 [K17332]
nfatc2a (108276420): nuclear factor of activated T-cells, cytoplasmic 2 [K17332]
nfatc3a (108259262): nuclear factor of activated T-cells, cytoplasmic 3 [K17333]
nfatc3b (108274982): nuclear factor of activated T-cells, cytoplasmic 3 [K17333]
nfatc4 (108267600): nuclear factor of activated T-cells, cytoplasmic 4 [K17334]
pdgfba (108259423): myb-like protein Q isoform X3 [K17386]
stim2a (108260897): stromal interaction molecule 2 [K18196]
stim2b (108267825): stromal interaction molecule 2 isoform X1 [K18196]
fgf1a (100528431): putative fibroblast growth factor 1 [K18496]
fgf1b (108278801): fibroblast growth factor 1b [K18496]
fgf2 (108258196): fibroblast growth factor 2 isoform X1 [K18497]
prkcba (108258960): protein kinase C, beta a isoform X1 [K19662; EC 2.7.11.13]
prkcbb (108260780): protein kinase C beta type isoform X1 [K19662; EC 2.7.11.13]
prkcg (108266582): protein kinase C gamma type isoform X1 [K19663; EC 2.7.11.13]
mcu (108263040): calcium uniporter protein, mitochondrial [K20858]
fgf6a (108269308): fibroblast growth factor 6a isoform X1 [K22428]
fgf23 (108279611): fibroblast growth factor 23 [K22428]
fgf19 (108270598): fibroblast growth factor 19 [K22603]
108277656: sarcolipin [K22642]
mst1 (108272156): hepatocyte growth factor-like protein isoform X1 [K23441]
108258342: calsequestrin 2 [K23445]
casq2 (108267017): calsequestrin 2 [K23445]
trdn (108258175): triadin [K23449]
hrc (108274107): sarcoplasmic reticulum histidine-rich calcium-binding protein [K23450]
casq1b (108260939): calsequestrin 1 [K23468]
